Organism: Bacillus pumilus SAFR-032. Proteins placed by automatic annotation (unreviewed entries).

Member: acyl phosphate:glycerol-3-phosphate acyltransferase (EC 2.3.1.275). Genes: plsY (BPUM_1707, A8FDR8)
  an acyl phosphate + sn-glycerol 3-phosphate = a 1-acyl-sn-glycero-3-phosphate + phosphate [RHEA:34075]

Pathway: phospholipid metabolism (lipid metabolism) in Bacillus pumilus SAFR-032.
